Organism: Erigeron canadensis
Source: MapMan bin assignment (PLAZA 5.0)

Genes assigned to this bin (1):
- ECA169G0001

MapMan bin: Photosynthesis > photophosphorylation > photosystem II > PS-II complex > reaction center complex > component D1/PsbA
Identifier: 1.1.1.2.1.1
Parent bin: Photosynthesis > photophosphorylation > photosystem II > PS-II complex > reaction center complex
